Ubiquinone and other terpenoid-quinone biosynthesis in unclassified Blautia (metagenomic species pangenome msp_1137)
Subsystem of Gut microbiome atlas model msp_1137, a genome-scale metabolic model of unclassified Blautia (metagenomic species pangenome msp_1137). It holds 10 reactions.
The model file names no subsystems; reactions are grouped by the subsystem or pathway that their identifiers have in BiGG, VMH, KEGG or MetaCyc, so a group may be only a fragment of its pathway.

1. L-Tyrosine:2-oxoglutarate aminotransferase (rxn00527), EC 2.6.1.1, 2.6.1.1, 2.6.1.9, 2.6.1.5, 2.6.1.57, 2.6.1.9
   2-Oxoglutarate + L-Tyrosine ⇌ L-Glutamate + p-hydroxyphenylpyruvate  (cytosol)

2. 2-octaprenyl-6-hydroxyphenol methylase (rxn03395), EC 2.1.1.64
   S-Adenosyl-L-methionine + 2-Octaprenyl-6-hydroxyphenol → S-Adenosyl-homocysteine + H+ + 2-Octaprenyl-6-methoxyphenol  (cytosol)

3. 3-demethylubiquinone-9 3-o-methyltransferase (rxn11946), EC 2.1.1.64
   S-Adenosyl-L-methionine + 2-Octaprenyl-3-methyl-5-hydroxy-6-methoxy-1,4-benzoquinone ⇌ S-Adenosyl-homocysteine + Ubiquinone-8  (cytosol)

4. S-adenosyl-L-methionine:3-polyprenylcatechol 1-O-methyltransferase (rxn14029), EC 2.1.1.-
   S-Adenosyl-L-methionine + 3-Polyprenylcatechol ⇌ S-Adenosyl-homocysteine + 2-Polyprenyl-6-methoxyphenol  (cytosol)

5. rxn03397, EC 2.1.1.-
   S-Adenosyl-L-methionine + 2-Octaprenyl-6-methoxy-1,4-benzoquinone → S-Adenosyl-homocysteine + H+ + 2-Octaprenyl-3-methyl-6-methoxy-1,4-benzoquinone  (cytosol)

6. rxn04674, EC 2.1.1.-
   S-Adenosyl-L-methionine + Demethylphylloquinone → S-Adenosyl-homocysteine + H+ + Vitamin K1  (cytosol)

7. S-adenosyl-L-methionine:gamma-tocopherol 5-O-methyltransferase (rxn05004), EC 2.1.1.95
   S-Adenosyl-L-methionine + gamma-Tocopherol → S-Adenosyl-homocysteine + H+ + Vitamin E  (cytosol)

8. s-adenosylmethione:2-demethylmenaquinol methyltransferase (rxn06831), EC 2.1.1.-
   S-Adenosyl-L-methionine + H+ + 2dmmq7 → S-Adenosyl-homocysteine + mql7  (cytosol)

9. rxn07332, EC 2.1.1.-, 2.1.1.295
   S-Adenosyl-L-methionine + 2-Methyl-6-phytylquinol → S-Adenosyl-homocysteine + H+ + 2,3-Dimethyl-5-phytylquinol  (cytosol)

10. rxn07335, EC 2.1.1.95
   S-Adenosyl-L-methionine + delta-Tocopherol → S-Adenosyl-homocysteine + H+ + beta-Tocopherol  (cytosol)